L-leucine biosynthesis in Achlya hypogyna

Class: Amino-acid biosynthesis. Proteins placed by automatic annotation (unreviewed entries).

Sub-pathway: L-leucine from 3-methyl-2-oxobutanoate
Step 3 of 4: 3-isopropylmalate dehydrogenase (EC 1.1.1.85). Genes: ACHHYP_07461 (A0A1V9ZMT5)
  (2R,3S)-3-isopropylmalate + NAD(+) = 4-methyl-2-oxopentanoate + CO2 + NADH [RHEA:32271]

Not placed at a step:
Other members. Genes: ACHHYP_04751 (A0A1V9Z0N0), ACHHYP_08593 (A0A1V9ZKK1)
